# Ribosome - Paenisporosarcina antarctica
KEGG pathway panc03010
Organism: Paenisporosarcina antarctica (Prokaryotes > Bacteria > Bacilli > Paenisporosarcina)
Genes are placed on KEGG's reference pathway by orthology. The organism may not use every step.
Class: Genetic Information Processing > Translation

## Genes
* E2636_00005: 16S ribosomal RNA [K01977]
* E2636_01030: 16S ribosomal RNA [K01977]
* E2636_02295: 16S ribosomal RNA [K01977]
* E2636_02515: 16S ribosomal RNA [K01977]
* E2636_02530: 16S ribosomal RNA [K01977]
* E2636_04120: 16S ribosomal RNA [K01977]
* E2636_05305: 16S ribosomal RNA [K01977]
* E2636_18080: 16S ribosomal RNA [K01977]
* E2636_18200: 16S ribosomal RNA [K01977]
* E2636_18495: 16S ribosomal RNA [K01977]
* E2636_00020: 23S ribosomal RNA [K01980]
* E2636_01035: 23S ribosomal RNA [K01980]
* E2636_02300: 23S ribosomal RNA [K01980]
* E2636_02520: 23S ribosomal RNA [K01980]
* E2636_02535: 23S ribosomal RNA [K01980]
* E2636_04135: 23S ribosomal RNA [K01980]
* E2636_05310: 23S ribosomal RNA [K01980]
* E2636_18085: 23S ribosomal RNA [K01980]
* E2636_18205: 23S ribosomal RNA [K01980]
* rrf (E2636_00025): 5S ribosomal RNA [K01985]
* rrf (E2636_01040): 5S ribosomal RNA [K01985]
* rrf (E2636_02305): 5S ribosomal RNA [K01985]
* rrf (E2636_02525): 5S ribosomal RNA [K01985]
* rrf (E2636_02540): 5S ribosomal RNA [K01985]
* rrf (E2636_04140): 5S ribosomal RNA [K01985]
* rrf (E2636_05315): 5S ribosomal RNA [K01985]
* rrf (E2636_18090): 5S ribosomal RNA [K01985]
* rrf (E2636_18210): 5S ribosomal RNA [K01985]
* rpsA (E2636_09490): 30S ribosomal protein S1 [K02945]
* rpsB (E2636_10110): 30S ribosomal protein S2 [K02967]
* rpsC (E2636_00845): 30S ribosomal protein S3 [K02982]
* rpsD (E2636_05730): 30S ribosomal protein S4 [K02986]
* E2636_00900: 30S ribosomal protein S5 [K02988]
* E2636_17960: 30S ribosomal protein S6 [K02990]
* rpsG (E2636_00750): 30S ribosomal protein S7 [K02992]
* rpsH (E2636_00885): 30S ribosomal protein S8 [K02994]
* rpsI (E2636_00980): 30S ribosomal protein S9 [K02996]
* rpsJ (E2636_00810): 30S ribosomal protein S10 [K02946]
* rpsK (E2636_00940): 30S ribosomal protein S11 [K02948]
* E2636_00745: 30S ribosomal protein S12 [K02950]
* rpsM (E2636_00935): 30S ribosomal protein S13 [K02952]
* E2636_00880: type Z 30S ribosomal protein S14 [K02954]
* rpsO (E2636_10015): 30S ribosomal protein S15 [K02956]
* rpsP (E2636_10195): 30S ribosomal protein S16 [K02959]
* rpsQ (E2636_00860): 30S ribosomal protein S17 [K02961]
* rpsR (E2636_17950): 30S ribosomal protein S18 [K02963]
* rpsS (E2636_00835): 30S ribosomal protein S19 [K02965]
* E2636_06825: 30S ribosomal protein S20 [K02968]
* E2636_06885: 30S ribosomal protein S21 [K02970]
* E2636_00710: 50S ribosomal protein L1 [K02863]
* rplB (E2636_00830): 50S ribosomal protein L2 [K02886]
* E2636_00815: 50S ribosomal protein L3 [K02906]
* rplD (E2636_00820): 50S ribosomal protein L4 [K02926]
* rplE (E2636_00875): 50S ribosomal protein L5 [K02931]
* E2636_00890: 50S ribosomal protein L6 [K02933]
* E2636_00740: 50S ribosomal protein L7ae-like protein [K07590]
* E2636_17935: 50S ribosomal protein L9 [K02939]
* E2636_00715: 50S ribosomal protein L10 [K02864]
* rplK (E2636_00705): 50S ribosomal protein L11 [K02867]
* E2636_00720: 50S ribosomal protein L7/L12 [K02935]
* rplM (E2636_00975): 50S ribosomal protein L13 [K02871]
* rplN (E2636_00865): 50S ribosomal protein L14 [K02874]
* E2636_00910: 50S ribosomal protein L15 [K02876]
* rplP (E2636_00850): 50S ribosomal protein L16 [K02878]
* E2636_00950: 50S ribosomal protein L17 [K02879]
* E2636_00895: 50S ribosomal protein L18 [K02881]
* E2636_10175: 50S ribosomal protein L19 [K02884]
* rplT (E2636_06000): 50S ribosomal protein L20 [K02887]
* rplU (E2636_06465): 50S ribosomal protein L21 [K02888]
* rplV (E2636_00840): 50S ribosomal protein L22 [K02890]
* E2636_00825: 50S ribosomal protein L23 [K02892]
* E2636_00870: 50S ribosomal protein L24 [K02895]
* E2636_18335: 50S ribosomal protein L25/general stress protein Ctc [K02897]
* E2636_06475: 50S ribosomal protein L27 [K02899]
* E2636_10275: 50S ribosomal protein L28 [K02902]
* E2636_00855: 50S ribosomal protein L29 [K02904]
* rpmD (E2636_00905): 50S ribosomal protein L30 [K02907]
* rpmE (E2636_13540): 50S ribosomal protein L31 [K02909]
* rpmF (E2636_10585): 50S ribosomal protein L32 [K02911]
* rpmG (E2636_07100): 50S ribosomal protein L33 [K02913]
* rpmG (E2636_14315): 50S ribosomal protein L33 [K02913]
* E2636_18040: 50S ribosomal protein L34 [K02914]
* rpmI (E2636_05995): 50S ribosomal protein L35 [K02916]
* rpmJ (E2636_00930): 50S ribosomal protein L36 [K02919]
